DUMP biosynthesis in Qipengyuania gaetbuli

Class: Pyrimidine metabolism. Proteins placed by automatic annotation (unreviewed entries).

Sub-pathway: dUMP from dCTP (dUTP route)
Step 1 of 2: dCTP deaminase (EC 3.5.4.13). Genes: dcd (GRI42_10285, A0A844Y031)
  dCTP + H2O + H(+) = dUTP + NH4(+) [RHEA:22680]
Step 2 of 2: dUTP diphosphatase (EC 3.6.1.23). Genes: dut (GRI42_09850, A0A844Y2Q6)
  dUTP + H2O = dUMP + diphosphate + H(+) [RHEA:10248]
